Organism: Nomascus leucogenys. Proteins placed by automatic annotation (unreviewed entries).

Member: 1-acylglycerophosphocholine O-acyltransferase (EC 2.3.1.23); 1-acylglycerol-3-phosphate O-acyltransferase (EC 2.3.1.51); 1-alkylglycerophosphocholine O-acetyltransferase (EC 2.3.1.67); plasmalogen synthase (EC 2.3.1.25). Genes: ENSNLEG00000001258.2 (G1QKT7)
  a 1-acyl-sn-glycero-3-phosphocholine + an acyl-CoA = a 1,2-diacyl-sn-glycero-3-phosphocholine + CoA [RHEA:12937]
  1-hexadecanoyl-sn-glycero-3-phosphocholine + (9Z)-octadecenoyl-CoA = 1-hexadecanoyl-2-(9Z-octadecenoyl)-sn-glycero-3-phosphocholine + CoA [RHEA:35991]
  a 1-acyl-sn-glycero-3-phosphate + an acyl-CoA = a 1,2-diacyl-sn-glycero-3-phosphate + CoA [RHEA:19709]
  a 1-O-alkyl-sn-glycero-3-phosphocholine + acetyl-CoA = a 1-O-alkyl-2-acetyl-sn-glycero-3-phosphocholine + CoA [RHEA:18461]
  1-O-hexadecyl-sn-glycero-3-phosphocholine + acetyl-CoA = 1-O-hexadecyl-2-acetyl-sn-glycero-3-phosphocholine + CoA [RHEA:37719]
  1-hexadecanoyl-sn-glycero-3-phosphocholine + acetyl-CoA = 1-hexadecanoyl-2-acetyl-sn-glycero-3-phosphocholine + CoA [RHEA:37703]
  a 1-O-(1Z-alkenyl)-sn-glycero-3-phosphocholine + an acyl-CoA = a 1-O-(1Z-alkenyl)-2-acyl-sn-glycero-3-phosphocholine + CoA [RHEA:10344]
  1-hexadecanoyl-sn-glycero-3-phosphate + (9Z)-octadecenoyl-CoA = 1-hexadecanoyl-2-(9Z-octadecenoyl)-sn-glycero-3-phosphate + CoA [RHEA:33187]
  1-(9Z-octadecenoyl)-sn-glycero-3-phosphate + (9Z)-octadecenoyl-CoA = 1,2-di-(9Z-octadecenoyl)-sn-glycero-3-phosphate + CoA [RHEA:37131]
  1-(9Z-octadecenoyl)-sn-glycero-3-phosphate + (9Z,12Z)-octadecadienoyl-CoA = 1-(9Z)-octadecenoyl-2-(9Z,12Z)-octadecadienoyl-sn-glycero-3-phosphate + CoA [RHEA:37159]
  1-heptadecanoyl-sn-glycero-3-phosphate + (9Z)-octadecenoyl-CoA = 1-heptadecanoyl-2-(9Z)-octadecenoyl-sn-glycero-3-phosphate + CoA [RHEA:37151]
  1-octadecanoyl-sn-glycero-3-phosphocholine + acetyl-CoA = 1-octadecanoyl-2-acetyl-sn-glycero-3-phosphocholine + CoA [RHEA:37707]
  nonadecanoyl-CoA + 1-(9Z-octadecenoyl)-sn-glycero-3-phosphate = 1-(9Z)-octadecenoyl-2-nonadecanoyl-sn-glycero-3-phosphate + CoA [RHEA:37595]
  1-O-octadecyl-sn-glycero-3-phosphocholine + acetyl-CoA = 1-O-octadecyl-2-acetyl-sn-glycero-3-phosphocholine + CoA [RHEA:37699]
  pentadecanoyl-CoA + 1-(9Z-octadecenoyl)-sn-glycero-3-phosphate = 1-(9Z)-octadecenoyl-2-pentadecanoyl-sn-glycero-3-phosphate + CoA [RHEA:37175]
  1-(9Z-octadecenoyl)-sn-glycero-3-phosphate + tetradecanoyl-CoA = 1-(9Z)-octadecenoyl-2-tetradecanoyl-sn-glycero-3-phosphate + CoA [RHEA:37171]
  1-octadecanoyl-sn-glycero-3-phosphate + (9Z)-octadecenoyl-CoA = 1-octadecanoyl-2-(9Z-octadecenoyl)-sn-glycero-3-phosphate + CoA [RHEA:37163]
  1-O-octadecyl-sn-glycero-3-phosphocholine + (5Z,8Z,11Z,14Z)-eicosatetraenoyl-CoA = 1-O-octadecyl-2-(5Z,8Z,11Z,14Z)-eicosatetraenoyl-sn-glycero-3-phosphocholine + CoA [RHEA:37747]
  a 1-O-(1Z-alkenyl)-sn-glycero-3-phosphocholine + acetyl-CoA = 1-O-(1Z)-alkenyl-2-acetyl-sn-glycero-3-phosphocholine + CoA [RHEA:37711]
  1-(9Z-octadecenoyl)-sn-glycero-3-phosphate + hexadecanoyl-CoA = 1-(9Z)-octadecenoyl-2-hexadecanoyl-sn-glycero-3-phosphate + CoA [RHEA:37143]
  heptadecanoyl-CoA + 1-(9Z-octadecenoyl)-sn-glycero-3-phosphate = 1-(9Z)-octadecenoyl-2-heptadecanoyl-sn-glycero-3-phosphate + CoA [RHEA:37155]
Member: 1-acylglycerophosphocholine O-acyltransferase (EC 2.3.1.23); 1-acylglycerol-3-phosphate O-acyltransferase (EC 2.3.1.51); 1-alkylglycerophosphocholine O-acetyltransferase (EC 2.3.1.67); plasmalogen synthase (EC 2.3.1.25). Genes: LPCAT1 (G1RK32)
  a 1-acyl-sn-glycero-3-phosphocholine + an acyl-CoA = a 1,2-diacyl-sn-glycero-3-phosphocholine + CoA [RHEA:12937]
  1-hexadecanoyl-sn-glycero-3-phosphocholine + (9Z)-octadecenoyl-CoA = 1-hexadecanoyl-2-(9Z-octadecenoyl)-sn-glycero-3-phosphocholine + CoA [RHEA:35991]
  a 1-acyl-sn-glycero-3-phosphate + an acyl-CoA = a 1,2-diacyl-sn-glycero-3-phosphate + CoA [RHEA:19709]
  (9Z,12Z)-octadecadienoyl-CoA + 1-hexadecanoyl-sn-glycero-3-phosphocholine = 1-hexadecanoyl-2-(9Z,12Z-octadecadienoyl)-sn-glycero-3-phosphocholine + CoA [RHEA:35995]
  a 1-O-alkyl-sn-glycero-3-phosphocholine + acetyl-CoA = a 1-O-alkyl-2-acetyl-sn-glycero-3-phosphocholine + CoA [RHEA:18461]
  a 1-O-(1Z-alkenyl)-sn-glycero-3-phosphocholine + an acyl-CoA = a 1-O-(1Z-alkenyl)-2-acyl-sn-glycero-3-phosphocholine + CoA [RHEA:10344]
  dodecanoyl-CoA + 1-hexadecanoyl-sn-glycero-3-phosphocholine = 1-hexadecanoyl-2-dodecanoyl-sn-glycero-3-phosphocholine + CoA [RHEA:37515]
  1-tetradecanoyl-sn-glycero-3-phosphocholine + hexadecanoyl-CoA = 1-tetradecanoyl-2-hexadecanoyl-sn-glycero-3-phosphocholine + CoA [RHEA:37655]
  1-hexadecanoyl-sn-glycero-3-phosphocholine + hexadecanoyl-CoA = 1,2-dihexadecanoyl-sn-glycero-3-phosphocholine + CoA [RHEA:35983]
  1-(9Z-octadecenoyl)-sn-glycero-3-phosphocholine + hexadecanoyl-CoA = 1-(9Z-octadecenoyl)-2-hexadecanoyl-sn-glycero-3-phosphocholine + CoA [RHEA:37383]
  1-octadecanoyl-sn-glycero-3-phosphocholine + hexadecanoyl-CoA = 1-octadecanoyl-2-hexadecanoyl-sn-glycero-3-phosphocholine + CoA [RHEA:37527]
  1-dodecanoyl-sn-glycero-3-phosphocholine + hexadecanoyl-CoA = 1-dodecanoyl-2-hexadecanoyl-sn-glycero-3-phosphocholine + CoA [RHEA:37511]
  1-hexadecanoyl-sn-glycero-3-phosphocholine + acetyl-CoA = 1-hexadecanoyl-2-acetyl-sn-glycero-3-phosphocholine + CoA [RHEA:37703]
  1-O-hexadecyl-sn-glycero-3-phosphocholine + acetyl-CoA = 1-O-hexadecyl-2-acetyl-sn-glycero-3-phosphocholine + CoA [RHEA:37719]
  a 1-acyl-sn-glycero-3-phosphocholine + hexadecanoyl-CoA = 1-acyl-2-hexadecanoyl-sn-glycero-3-phosphocholine + CoA [RHEA:37803]
  (4Z,7Z,10Z,13Z,16Z,19Z)-docosahexaenoyl-CoA + 1-hexadecanoyl-sn-glycero-3-phosphocholine = 1-hexadecanoyl-2-(4Z,7Z,10Z,13Z,16Z,19Z-docosahexaenoyl)-sn-glycero-3-phosphocholine + CoA [RHEA:37475]
  1-acyl-sn-glycero-3-phospho-(1'-sn-glycerol) + an acyl-CoA = a 1,2-diacyl-sn-glycero-3-phospho-(1'-sn-glycerol) + CoA [RHEA:33203]
  1-O-octadecyl-sn-glycero-3-phosphocholine + hexadecanoyl-CoA = 1-O-octadecyl-2-hexadecanoyl-sn-glycero-3-phosphocholine + CoA [RHEA:37839]
  1-hexadecanoyl-sn-glycero-3-phospho-(1'-sn-glycerol) + hexadecanoyl-CoA = 1,2-dihexadecanoyl-sn-glycero-3-phospho-(1'-sn-glycerol) + CoA [RHEA:35851]
  hexanoyl-CoA + 1-hexadecanoyl-sn-glycero-3-phosphocholine = 1-hexadecanoyl-2-hexanoyl-sn-glycero-3-phosphocholine + CoA [RHEA:37855]
  decanoyl-CoA + 1-hexadecanoyl-sn-glycero-3-phosphocholine = 1-hexadecanoyl-2-decanoyl-sn-glycero-3-phosphocholine + CoA [RHEA:37863]
  1-acyl-sn-glycero-3-phospho-(1'-sn-glycerol) + hexadecanoyl-CoA = 1-acyl-2-hexadecanoyl-sn-glycero-3-phospho-(1'-sn-glycerol) + CoA [RHEA:37807]
  1-O-hexadecyl-sn-glycero-3-phosphocholine + hexadecanoyl-CoA = 1-O-hexadecyl-2-hexadecanoyl-sn-glycero-3-phosphocholine + CoA [RHEA:37811]
  a 1-acyl-sn-glycero-3-phosphate + hexadecanoyl-CoA = 1-acyl-2-hexadecanoyl-sn-glycero-3-phosphate + CoA [RHEA:33315]
  octanoyl-CoA + 1-hexadecanoyl-sn-glycero-3-phosphocholine = 1-hexadecanoyl-2-octanoyl-sn-glycero-3-phosphocholine + CoA [RHEA:37859]
  eicosanoyl-CoA + 1-hexadecanoyl-sn-glycero-3-phosphocholine = 1-hexadecanoyl-2-eicosanoyl-sn-glycero-3-phosphocholine + CoA [RHEA:43264]
  1-eicosanoyl-sn-glycero-3-phosphocholine + hexadecanoyl-CoA = 1-eicosanoyl-2-hexadecanoyl-sn-glycero-3-phosphocholine + CoA [RHEA:37843]
  a 1-O-(1Z-alkenyl)-sn-glycero-3-phosphocholine + hexadecanoyl-CoA = 1-O-(1Z)-alkenyl-2-hexadecanoyl-sn-glycero-3-phosphocholine + CoA [RHEA:37819]
  tetradecanoyl-CoA + 1-hexadecanoyl-sn-glycero-3-phosphocholine = 1-hexadecanoyl-2-tetradecanoyl-sn-glycero-3-phosphocholine + CoA [RHEA:37867]
Member: phosphatidate phosphatase (EC 3.1.3.4); diacylglycerol diphosphate phosphatase (EC 3.6.1.75). Genes: PLPP4 (A0A2I3GUY7), PLPP5 (A0A2I3HDK5)
  a 1,2-diacyl-sn-glycero-3-phosphate + H2O = a 1,2-diacyl-sn-glycerol + phosphate [RHEA:27429]
  a 1,2-diacyl-sn-glycerol 3-diphosphate + H2O = a 1,2-diacyl-sn-glycero-3-phosphate + phosphate + H(+) [RHEA:27449]
  1-(9Z-octadecenoyl)-sn-glycero-3-phosphate + H2O = 1-(9Z-octadecenoyl)-sn-glycerol + phosphate [RHEA:39835]
  1,2-dioctanoyl-sn-glycero-3-phosphate + H2O = 1,2-dioctanoyl-sn-glycerol + phosphate [RHEA:42860]
  1,2-dioctanoyl-sn-glycero-3-diphosphate + H2O = 1,2-dioctanoyl-sn-glycero-3-phosphate + phosphate + H(+) [RHEA:42856]
Member: phosphatidate phosphatase (EC 3.1.3.4); diacylglycerol diphosphate phosphatase (EC 3.6.1.75); 2-lysophosphatidate phosphatase (EC 3.1.3.106). Genes: PLPP1 (G1QLH2)
  a 1,2-diacyl-sn-glycero-3-phosphate + H2O = a 1,2-diacyl-sn-glycerol + phosphate [RHEA:27429]
  an N-acylsphing-4-enine 1-phosphate + H2O = an N-acylsphing-4-enine + phosphate [RHEA:33743]
  (9Z)-octadecenoyl-sn-glycero-3-phosphate + H2O = (9Z-octadecenoyl)-glycerol + phosphate [RHEA:50884]
  1,2-di-(9Z-octadecenoyl)-sn-glycero-3-phosphate + H2O = 1,2-di-(9Z-octadecenoyl)-sn-glycerol + phosphate [RHEA:43244]
  sphing-4-enine 1-phosphate + H2O = sphing-4-enine + phosphate [RHEA:27518]
  N-(9Z-octadecenoyl)-ethanolamine phosphate + H2O = N-(9Z-octadecenoyl) ethanolamine + phosphate [RHEA:62160]
  a monoacyl-sn-glycero-3-phosphate + H2O = a monoacylglycerol + phosphate [RHEA:46736]
  1,2-dihexadecanoyl-sn-glycero-3-phosphate + H2O = 1,2-dihexadecanoyl-sn-glycerol + phosphate [RHEA:43236]
  N-(octanoyl)-sphing-4-enine-1-phosphate + H2O = N-octanoylsphing-4-enine + phosphate [RHEA:62040]
  a 1,2-diacyl-sn-glycerol 3-diphosphate + H2O = a 1,2-diacyl-sn-glycero-3-phosphate + phosphate + H(+) [RHEA:27449]
  1-(9Z-octadecenoyl)-sn-glycero-3-phosphate + H2O = 1-(9Z-octadecenoyl)-sn-glycerol + phosphate [RHEA:39835]
  a 1-acyl-sn-glycero-3-phosphate + H2O = a 1-acyl-sn-glycerol + phosphate [RHEA:33155]
  1-hexadecanoyl-2-(9Z-octadecenoyl)-sn-glycero-3-phosphate + H2O = 1-hexadecanoyl-2-(9Z-octadecenoyl)-sn-glycerol + phosphate [RHEA:41255]
Member: phosphatidate phosphatase (EC 3.1.3.4); diacylglycerol diphosphate phosphatase (EC 3.6.1.75). Genes: PLPP5 (G1RNT5), PLPP4 (A0A2I3HAK3)
  a 1,2-diacyl-sn-glycero-3-phosphate + H2O = a 1,2-diacyl-sn-glycerol + phosphate [RHEA:27429]
  1-(9Z-octadecenoyl)-sn-glycero-3-phosphate + H2O = 1-(9Z-octadecenoyl)-sn-glycerol + phosphate [RHEA:39835]
  a 1,2-diacyl-sn-glycerol 3-diphosphate + H2O = a 1,2-diacyl-sn-glycero-3-phosphate + phosphate + H(+) [RHEA:27449]
  1,2-dioctanoyl-sn-glycero-3-diphosphate + H2O = 1,2-dioctanoyl-sn-glycero-3-phosphate + phosphate + H(+) [RHEA:42856]
  1,2-dioctanoyl-sn-glycero-3-phosphate + H2O = 1,2-dioctanoyl-sn-glycerol + phosphate [RHEA:42860]
Member: phosphatidate phosphatase (EC 3.1.3.4); diacylglycerol diphosphate phosphatase (EC 3.6.1.75); 2-lysophosphatidate phosphatase (EC 3.1.3.106). Genes: PLPP1 (M3ZC32)
  a 1,2-diacyl-sn-glycero-3-phosphate + H2O = a 1,2-diacyl-sn-glycerol + phosphate [RHEA:27429]
  N-(octanoyl)-sphing-4-enine-1-phosphate + H2O = N-octanoylsphing-4-enine + phosphate [RHEA:62040]
  sphing-4-enine 1-phosphate + H2O = sphing-4-enine + phosphate [RHEA:27518]
  N-(9Z-octadecenoyl)-ethanolamine phosphate + H2O = N-(9Z-octadecenoyl) ethanolamine + phosphate [RHEA:62160]
  (9Z)-octadecenoyl-sn-glycero-3-phosphate + H2O = (9Z-octadecenoyl)-glycerol + phosphate [RHEA:50884]
  1,2-di-(9Z-octadecenoyl)-sn-glycero-3-phosphate + H2O = 1,2-di-(9Z-octadecenoyl)-sn-glycerol + phosphate [RHEA:43244]
  1,2-dihexadecanoyl-sn-glycero-3-phosphate + H2O = 1,2-dihexadecanoyl-sn-glycerol + phosphate [RHEA:43236]
  a monoacyl-sn-glycero-3-phosphate + H2O = a monoacylglycerol + phosphate [RHEA:46736]
  an N-acylsphing-4-enine 1-phosphate + H2O = an N-acylsphing-4-enine + phosphate [RHEA:33743]
  1-(9Z-octadecenoyl)-sn-glycero-3-phosphate + H2O = 1-(9Z-octadecenoyl)-sn-glycerol + phosphate [RHEA:39835]
  a 1,2-diacyl-sn-glycerol 3-diphosphate + H2O = a 1,2-diacyl-sn-glycero-3-phosphate + phosphate + H(+) [RHEA:27449]
  a 1-acyl-sn-glycero-3-phosphate + H2O = a 1-acyl-sn-glycerol + phosphate [RHEA:33155]
  1-hexadecanoyl-2-(9Z-octadecenoyl)-sn-glycero-3-phosphate + H2O = 1-hexadecanoyl-2-(9Z-octadecenoyl)-sn-glycerol + phosphate [RHEA:41255]

Pathway: phospholipid metabolism (lipid metabolism) in Nomascus leucogenys.
